Proline biosynthesis in Starkeya novella DSM 506

Genome GCF_000092925.1 (Alphaproteobacteria); 4 of 4 orthologous groups present.

- ProB, Glutamate 5-kinase (COG0263; EC 2.7.2.11): SNOV_RS18300 (WP_013168455.1, 397 aa)
  L-glutamate + ATP = L-glutamyl 5-phosphate + ADP
- ProA, Gamma-glutamyl phosphate reductase (COG0014; EC 1.2.1.41): SNOV_RS17090 (WP_013168217.1, 445 aa)
  L-glutamate 5-semialdehyde + phosphate + NADP(+) = L-glutamyl 5-phosphate + NADPH + H(+)
- ProC, Pyrroline-5-carboxylate reductase (COG0345; EC 1.5.1.2): SNOV_RS12280 (WP_041782230.1, 274 aa)
  (1) L-proline + NAD(+) = (S)-1-pyrroline-5-carboxylate + NADH + 2 H(+). (2) L-proline + NADP(+) = (S)-1-pyrroline-5-carboxylate + NADPH + 2 H(+)
- OCDMu, Ornithine cyclodeaminase (COG2423; EC 4.3.1.12): SNOV_RS13145 (WP_013167434.1, 320 aa), SNOV_RS19565 (WP_013168701.1, 319 aa)
  L-ornithine = L-proline + NH4(+)
